EMBL GEMs Fictibacillus macauensis ZFHKF 1: Purine metabolism
Organism: Fictibacillus macauensis ZFHKF 1
5 reactions and 5 genes.
The model file names no subsystems; reactions are grouped by the subsystem or pathway that their identifiers have in BiGG, VMH, KEGG or MetaCyc, so a group may be only a fragment of its pathway.

1. Allantoin transport in via proton symport (ALLTNt2r)
   Allantoin [extracellular space] + H+ [extracellular space] ⇌ Allantoin [cytosol] + H+ [cytosol]
   Genes: WP_007202872.1

2. Deoxyadenosine kinase (DADNK), EC 2.7.1.76
   ATP + Deoxyadenosine → ADP + DAMP + H+  (cytosol)
   Genes: WP_007203798.1

3. Deoxyguanosine kinase (DGNSK), EC 2.7.1.113, 2.7.1.145, 2.7.1.74
   ATP + Deoxyguanosine → ADP + DGMP + H+  (cytosol)
   Genes: WP_007203797.1

4. Gnnuc (GNNUC), EC 3.2.2.8
   Guanosine + H2O → Guanine + D-Ribose  (cytosol)
   Genes: WP_007201282.1

5. Nucleoside diphosphate kinase  ATPIDP (NDPK9), EC 2.7.4.6
   ATP + IDP → ADP + ITP  (cytosol)
   Genes: WP_007200786.1

Genes: WP_007202872.1, WP_007203798.1, WP_007203797.1, WP_007201282.1, WP_007200786.1